L-valine biosynthesis in Triticum aestivum

Class: Amino-acid biosynthesis. Proteins placed by automatic annotation (unreviewed entries).

Sub-pathway: L-valine from pyruvate
Step 1 of 4: acetolactate synthase (EC 2.2.1.6). Genes: LOC123145358 (A0A3B6NUA5), LOC123133512 (A0A3B6PGG8), TraesCS6B02G317400 (A0A3B6PRC5), TraesCS6D02G268700 (A0A3B6QKH3)
  2 pyruvate + H(+) = (2S)-2-acetolactate + CO2 [RHEA:25249]
Step 2 of 4: ketol-acid reductoisomerase (NADP(+)) (EC 1.1.1.86); ketol-acid reductoisomerase [NAD(P)(+)] (EC 1.1.1.383). Genes: LOC123069152 (A0A3B5Y7Y1), TraesCS1B02G442300 (A0A3B5Z5S1), TraesCS1D02G419800 (A0A3B6A1F1)
  (2R)-2,3-dihydroxy-3-methylbutanoate + NADP(+) = (2S)-2-acetolactate + NADPH + H(+) [RHEA:22068]
  (2R,3R)-2,3-dihydroxy-3-methylpentanoate + NADP(+) = (S)-2-ethyl-2-hydroxy-3-oxobutanoate + NADPH + H(+) [RHEA:13493]
Step 3 of 4: dihydroxy-acid dehydratase (EC 4.2.1.9). Genes: LOC123153596 (A0A3B6RFN1), LOC123157147 (A0A3B6SD30)
  (2R)-2,3-dihydroxy-3-methylbutanoate = 3-methyl-2-oxobutanoate + H2O [RHEA:24809]
  (2R,3R)-2,3-dihydroxy-3-methylpentanoate = (S)-3-methyl-2-oxopentanoate + H2O [RHEA:27694]
Step 3 of 4: dihydroxy-acid dehydratase (EC 4.2.1.9). Genes: LOC123165567 (A0A3B6TJJ8)
  (2R,3R)-2,3-dihydroxy-3-methylpentanoate = (S)-3-methyl-2-oxopentanoate + H2O [RHEA:27694]
  (2R)-2,3-dihydroxy-3-methylbutanoate = 3-methyl-2-oxobutanoate + H2O [RHEA:24809]

Not placed at a step:
Other members. Genes: LOC123086780 (A0A3B6HUU1), LOC123091197 (A0A3B6IMT2), LOC123096188 (A0A3B6JFM7), LOC123127668 (A0A3B6NQP7), LOC123137433 (A0A3B6PKQ3), TraesCS6B02G307900 (A0A3B6PPH4), LOC123144779 (A0A3B6QEV3)
